Other types of O-glycan biosynthesis - Puccinia striiformis f. sp. tritici (wheat yellow rust fungus)
KEGG pathway pstr00514
Organism: Puccinia striiformis f. sp. tritici (wheat yellow rust fungus) (Eukaryotes > Fungi > Basidiomycetes > Pucciniomycetes)
Genes are placed on KEGG's reference pathway by orthology. The organism may not use every step.
Class: Metabolism > Glycan biosynthesis and metabolism

O-linked glycosylation is the attachment of monosaccharides to the hydroxyl groups of amino acids, mostly serine and threonine, and is found in eukaryotes, archaea and bacteria. O-glycans exhibit diverse types of modifications where the innermost monosaccharide is N-acetylgalactosamine (map00512), mannose in mammals (map00515), and others (this map) including N-acetylglucosamine, fucose, glucose, galactose, mannose in yeast and arabinose in plants.

Reactions
- Dolichyl phosphate D-mannose + [Protein]-L-serine <=> Dolichyl phosphate + G13027 (R07620, EC 2.4.1.109). Catalysed by dolichyl-phosphate-mannose-protein mannosyltransferase: Pst134EA_002750, Pst134EA_004618, Pst134EA_009070, Pst134EA_031520.
- GDP-D-mannose + G13027 <=> GDP + G10737 (R09300, EC 2.4.1.-). Catalysed by alpha 1,2-mannosyltransferase: Pst134EA_024362.
- GDP-D-mannose + G10737 <=> GDP + G10842 (R09301, EC 2.4.1.-). Catalysed by alpha 1,2-mannosyltransferase: Pst134EA_024362.
